Glycine biosynthesis in Rothia nasimurium

Class: Amino-acid biosynthesis. Proteins placed by automatic annotation (unreviewed entries).

Sub-pathway: glycine from L-serine
Step 1 of 1: glycine hydroxymethyltransferase (EC 2.1.2.1). Genes: glyA (A7979_11250, A0A1Y1RR74)
  (6R)-5,10-methylene-5,6,7,8-tetrahydrofolate + glycine + H2O = (6S)-5,6,7,8-tetrahydrofolate + L-serine [RHEA:15481]
